Organism: Beta vulgaris
Source: MapMan bin assignment (PLAZA 5.0)

Genes assigned to this bin (1):
- EL10Ac7g15874

MapMan bin: RNA processing > pre-mRNA splicing > U2-type-intron-specific major spliceosome > U2 small nuclear ribonucleoprotein particle (snRNP) > protein factor (U2B)
Identifier: 16.2.1.2.2
Parent bin: RNA processing > pre-mRNA splicing > U2-type-intron-specific major spliceosome > U2 small nuclear ribonucleoprotein particle (snRNP)
